Organism: Rhodomicrobium udaipurense. Proteins placed by automatic annotation (unreviewed entries).

Sub-pathway: protein N(6)-(lipoyl)lysine from octanoyl-[acyl-carrier-protein]
Step 1 of 2: lipoyl(octanoyl) transferase (EC 2.3.1.181). Genes: lipB (JDN41_13725, A0A8I1GG96)
  octanoyl-[ACP] + L-lysyl-[protein] = N(6)-octanoyl-L-lysyl-[protein] + holo-[ACP] + H(+) [RHEA:17665]
Step 2 of 2: lipoyl synthase (EC 2.8.1.8). Genes: lipA (JDN41_13820, A0A8I1GGY4)
  [[Fe-S] cluster scaffold protein carrying a second [4Fe-4S](2+) cluster] + N(6)-octanoyl-L-lysyl-[protein] + 2 oxidized [2Fe-2S]-[ferredoxin] + 2 S-adenosyl-L-methionine + 4 H(+) = [[Fe-S] cluster scaffold protein] + N(6)-[(R)-dihydrolipoyl]-L-lysyl-[protein] + 4 Fe(3+) + 2 hydrogen sulfide + 2 5'-deoxyadenosine + 2 L-methionine + 2 reduced [2Fe-2S]-[ferredoxin] [RHEA:16585]

Pathway: protein lipoylation via endogenous pathway (protein modification) in Rhodomicrobium udaipurense.
